Organism: Nonomuraea rubra. Proteins placed by automatic annotation (unreviewed entries).

Member: glycine hydroxymethyltransferase (EC 2.1.2.1). Genes: glyA (HD593_002902, A0A7X0NRB5), glyA (HD593_009770, A0A7X0P499), glyA (HD593_012205, A0A7X0P8K5)
  (6R)-5,10-methylene-5,6,7,8-tetrahydrofolate + glycine + H2O = (6S)-5,6,7,8-tetrahydrofolate + L-serine [RHEA:15481]
Member: methylenetetrahydrofolate reductase (NADH) (EC 1.5.1.54); methylenetetrahydrofolate reductase [NAD(P)H] (EC 1.5.1.20). Genes: HD593_007710 (A0A7X0U2Z2)
  (6S)-5-methyl-5,6,7,8-tetrahydrofolate + NAD(+) = (6R)-5,10-methylene-5,6,7,8-tetrahydrofolate + NADH + H(+) [RHEA:19821]
Member: methenyltetrahydrofolate cyclohydrolase (EC 3.5.4.9); methylenetetrahydrofolate dehydrogenase (NADP(+)) (EC 1.5.1.5). Genes: folD (HD593_010418, A0A7X0P5F3), folD (HD593_003495, A0A7X0TYX4)
  (6R)-5,10-methenyltetrahydrofolate + H2O = (6R)-10-formyltetrahydrofolate + H(+) [RHEA:23700]
  (6R)-5,10-methylene-5,6,7,8-tetrahydrofolate + NADP(+) = (6R)-5,10-methenyltetrahydrofolate + NADPH [RHEA:22812]
Other members. Genes: HD593_000308 (A0A7X0NLA6)

Pathway: tetrahydrofolate interconversion (one-carbon metabolism) in Nonomuraea rubra.
